Desulfovibrio vulgaris str. Miyazaki F
======================================

Carbohydrate-active enzymes of this genome, by CAZy family (locus or protein name [GenBank protein]).
Taxonomy ID: 883
Lineage: cellular organisms; Bacteria; Proteobacteria; delta/epsilon subdivisions; Deltaproteobacteria; Desulfovibrionales; Desulfovibrionaceae; Desulfovibrio; Desulfovibrio vulgaris; Desulfovibrio vulgaris str. 'Miyazaki F'
Glycoside Hydrolases (GH) in 16 proteins; GlycosylTransferases (GT) in 67 proteins; Carbohydrate Esterases (CE) in 2 proteins; Carbohydrate-Binding Modules (CBM) in 2 proteins

GH3
  DvMF_0835 [ACL07791.1]
GH13
  DvMF_3114 [ACL10050.1]
GH23
  DvMF_0177 [ACL07137.1]
  DvMF_0723 [ACL07680.1]
  DvMF_1036 [ACL07991.1]
  DvMF_1276 [ACL08225.1]
  DvMF_1940 [ACL08883.1]
  DvMF_2442 [ACL09383.1]
GH23+CBM50+CBM50+CBM50
  DvMF_2218 [ACL09161.1]
GH57
  DvMF_0935 [ACL07890.1]
GH77
  DvMF_1705 [ACL08651.1]
GH102
  DvMF_1420 [ACL08368.1]
GH103
  DvMF_2682 [ACL09621.1]
GH108
  DvMF_2867 [ACL09804.1]
GHnc
  DvMF_2091 [ACL09034.1]
GT2
  DvMF_0589 [ACL07546.1]
  DvMF_0681 [ACL07638.1]
  DvMF_0756 [ACL07713.1]
  DvMF_0762 [ACL07719.1]
  DvMF_1837 [ACL08781.1]
  DvMF_1887 [ACL08830.1]
  DvMF_1912 [ACL08855.1]
  DvMF_1923 [ACL08866.1]
  DvMF_1927 [ACL08870.1]
  DvMF_1952 [ACL08895.1]
  DvMF_2074 [ACL09017.1]
  DvMF_2150 [ACL09093.1]
  DvMF_2329 [ACL09270.1]
  DvMF_2395 [ACL09336.1]
  DvMF_2696 [ACL09635.1]
  DvMF_2700 [ACL09639.1]
  DvMF_2704 [ACL09643.1]
  DvMF_2705 [ACL09644.1]
  DvMF_3142 [ACL10078.1]
  DvMF_3143 [ACL10079.1]
  DvMF_3144 [ACL10080.1]
  GltB [BAD99028.1]
GT2+GT4
  DvMF_1836 [ACL08780.1]
  DvMF_1842 [ACL08786.1]
  DvMF_1852 [ACL08796.1]
GT4
  DvMF_0507 [ACL07464.1]
  DvMF_0508 [ACL07465.1]
  DvMF_0573 [ACL07530.1]
  DvMF_0673 [ACL07630.1]
  DvMF_0676 [ACL07633.1]
  DvMF_0677 [ACL07634.1]
  DvMF_1098 [ACL08052.1]
  DvMF_1853 [ACL08797.1]
  DvMF_2279 [ACL09221.1]
  DvMF_2328 [ACL09269.1]
  DvMF_2384 [ACL09325.1]
  DvMF_2706 [ACL09645.1]
  DvMF_2910 [ACL09847.1]
  DvMF_3016 [ACL09953.1]
  DvMF_3017 [ACL09954.1]
  DvMF_3019 [ACL09956.1]
GT5
  DvMF_0841 [ACL07797.1]
GT9
  DvMF_0249 [ACL07206.1]
  DvMF_0299 [ACL07256.1]
  DvMF_0615 [ACL07572.1]
  DvMF_0843 [ACL07799.1]
  DvMF_1547 [ACL08495.1]
  DvMF_3035 [ACL09972.1]
  DvMF_3136 [ACL10072.1]
  ORF022 [BAD99045.1]
GT11
  DvMF_2699 [ACL09638.1]
GT19
  DvMF_0138 [ACL07099.1]
GT28
  DvMF_0956 [ACL07911.1]
GT30
  DvMF_2274 [ACL09217.1]
GT35
  DvMF_3147 [ACL10083.1]
GT51
  DvMF_1041 [ACL07996.1]
  DvMF_2630 [ACL09569.1]
GT66
  DvMF_0846 [ACL07802.1]
GT83
  DvMF_2632 [ACL09571.1]
  DvMF_3109 [ACL10046.1]
GTnc
  DvMF_0452 [ACL07409.1]
  DvMF_1892 [ACL08835.1]
  DvMF_2698 (fragment) [ACL09637.1]
  DvMF_2909 [ACL09846.1]
CE4
  DvMF_1579 [ACL08527.1]
CE11
  DvMF_1446 [ACL08394.1]
CBM48+GH13
  DvMF_0840 [ACL07796.1]